# Flagellar assembly - Verrucomicrobia bacterium S94
KEGG pathway vbs02040
Organism: Verrucomicrobia bacterium S94 (Prokaryotes > Bacteria > Verrucomicrobiota > unclassified Verrucomicrobia)
Genes are placed on KEGG's reference pathway by orthology. The organism may not use every step.
Class: Cellular Processes > Cell motility

Genes
- fliE (EGM51_08230): flagellar hook-basal body complex protein FliE [K02408]
- fliF (EGM51_08225): flagellar M-ring protein FliF [K02409]
- EGM51_08220: hypothetical protein [K02410]
- EGM51_08215: hypothetical protein [K02411]
- EGM51_08210: FliI/YscN family ATPase [K02412; EC 7.4.2.8]
- fliJ (EGM51_08205): flagellar export protein FliJ [K02413]
- EGM51_08160: flagellar basal body-associated FliL family protein [K02415]
- EGM51_08155: hypothetical protein [K02416]
- fliN (EGM51_08150): flagellar motor switch protein FliN [K02417]
- fliO (EGM51_08305): flagellar biosynthetic protein FliO [K02418]
- fliP (EGM51_08300): flagellar biosynthesis protein FliP [K02419]
- EGM51_08295: flagellar biosynthetic protein FliQ [K02420]
- EGM51_08290: type III secretion protein [K02421]
- flhA (EGM51_08280): flagellar biosynthesis protein FlhA [K02400]
- EGM51_08285: EscU/YscU/HrcU family type III secretion system export apparatus switch protein [K02401]
- flgA (EGM51_08135): flagellar basal body P-ring formation protein FlgA [K02386]
- EGM51_08240: flagellar biosynthesis protein FlgB [K02387]
- flgC (EGM51_08235): flagellar basal body rod protein FlgC [K02388]
- EGM51_08190: flagellar hook capping protein [K02389]
- EGM51_08185: flagellar hook-basal body complex protein [K02390]
- EGM51_08145: flagellar hook basal-body protein [K02391]
- flgG (EGM51_08140): flagellar basal-body rod protein FlgG [K02392]
- EGM51_08130: flagellar basal body L-ring protein FlgH [K02393]
- EGM51_08120: hypothetical protein [K02394]
- flgK (EGM51_08105): flagellar hook-associated protein FlgK [K02396]
- flgL (EGM51_08420): flagellar hook-associated protein 3 [K02397]
- EGM51_08355: flagellin [K02406]
- EGM51_08385: hypothetical protein [K02406]
- EGM51_08390: flagellin [K02406]
- EGM51_08395: flagellin [K02406]
- EGM51_08375: hypothetical protein [K02407]
- fliS (EGM51_08315): flagellar export chaperone FliS [K02422]
- EGM51_08175: motility protein A [K02556]
- EGM51_08170: hypothetical protein [K02557]
- rpoD (EGM51_04320): RNA polymerase sigma factor RpoD [K03086]
- rpoN (EGM51_01540): RNA polymerase sigma-54 factor [K03092]
- rpoN (EGM51_08430): RNA polymerase sigma-54 factor [K03092]
- EGM51_08265: FliA/WhiG family RNA polymerase sigma factor [K02405]
